Nicotinate and nicotinamide metabolism - Halobacillus amylolyticus
KEGG pathway hamy00760
Organism: Halobacillus amylolyticus (Prokaryotes > Bacteria > Bacilli > Halobacillus)
Projected from a reference pathway through KEGG orthologs, so not all of it need apply to this organism.
Class: Metabolism > Metabolism of cofactors and vitamins

NAD biosynthesis, aspartate => quinolinate => NAD (module M00115, complete in this genome)
Step 1: L-Aspartate => Iminoaspartate. L-Aspartate + Oxygen <=> Iminoaspartate + Hydrogen peroxide (R00481, EC 1.4.3.16). Catalysed by L-aspartate oxidase: nadB (MUO15_18620).
Step 2: Iminoaspartate => Quinolinate. Quinolinate + 2 H2O + Orthophosphate <=> Iminoaspartate + Glycerone phosphate (R04292, EC 2.5.1.72). Catalysed by quinolinate synthase: nadA (MUO15_18630).
Step 3: Quinolinate => Nicotinate D-ribonucleotide. Nicotinate D-ribonucleotide + Diphosphate + CO2 <=> Quinolinate + 5-Phospho-alpha-D-ribose 1-diphosphate (R03348, EC 2.4.2.19). Catalysed by nicotinate-nucleotide pyrophosphorylase (carboxylating): nadC (MUO15_18625).
Step 4: Nicotinate D-ribonucleotide <=> Deamino-NAD+. ATP + Nicotinate D-ribonucleotide <=> Diphosphate + Deamino-NAD+ (R03005, EC 2.7.7.18). Catalysed by nicotinate-nucleotide adenylyltransferase: MUO15_01530.
Step 5: Deamino-NAD+ => NAD+. ATP + Deamino-NAD+ + Ammonia <=> AMP + Diphosphate + NAD+ (R00189, EC 6.3.1.5). Catalysed by NAD+ synthase: nadE (MUO15_01150), nadE (MUO15_07990).

Further reactions
* Succinate semialdehyde => Succinate. Succinate semialdehyde + NAD+ + H2O <=> Succinate + NADH + H+ (R00713, EC 1.2.1.16). Catalysed by succinate-semialdehyde dehydrogenase / glutarate-semialdehyde dehydrogenase: MUO15_20980.
* Succinate semialdehyde => Succinate. Succinate semialdehyde + NADP+ + H2O <=> Succinate + NADPH + H+ (R00714, EC 1.2.1.16, 1.2.1.79). Catalysed by succinate-semialdehyde dehydrogenase / glutarate-semialdehyde dehydrogenase: MUO15_20980.
* Nicotinate D-ribonucleotide <=> Nicotinate. Nicotinate D-ribonucleotide + Diphosphate + ADP + Orthophosphate <=> Nicotinate + 5-Phospho-alpha-D-ribose 1-diphosphate + ATP + H2O + H+ (R01724, EC 6.3.4.21). Catalysed by nicotinate phosphoribosyltransferase: MUO15_20500.
* Nicotinate D-ribonucleoside <=> Nicotinate. Nicotinate D-ribonucleoside + Orthophosphate <=> Nicotinate + alpha-D-Ribose 1-phosphate + H+ (R02295, EC 2.4.2.1). Catalysed by purine-nucleoside phosphorylase: MUO15_02425; purine-nucleoside phosphorylase: deoD (MUO15_20115).
* Nicotinamide D-ribonucleotide <=> NAD+. ATP + Nicotinamide D-ribonucleotide <=> Diphosphate + NAD+ (R00137, EC 2.7.7.18). Catalysed by nicotinate-nucleotide adenylyltransferase: MUO15_01530.
* NAD+ => NADP+. ATP + NAD+ <=> ADP + NADP+ (R00104, EC 2.7.1.23). Catalysed by NAD+ kinase: MUO15_06405, MUO15_20615.
* Nicotinamide-beta-riboside <=> Nicotinamide. Nicotinamide-beta-riboside + Orthophosphate <=> Nicotinamide + alpha-D-Ribose 1-phosphate (R02294, EC 2.4.2.1). Catalysed by purine-nucleoside phosphorylase: MUO15_02425; purine-nucleoside phosphorylase: deoD.

Modules complete in this genome
* NAD biosynthesis, aspartate => quinolinate => NAD (M00115)
